Pathway: Citrate cycle (TCA cycle) - Listeria swaminathanii UTK S2-0008
KEGG pathway liwa00020
Organism: Listeria swaminathanii UTK S2-0008
Derived from the reference map by orthology, which does not show that the pathway is active here.
Only part of this genome's gene assignments is listed here.
Class: Metabolism > Carbohydrate metabolism

The citrate cycle (TCA cycle, Krebs cycle) is an important aerobic pathway for the final steps of the oxidation of carbohydrates and fatty acids. The cycle starts with acetyl-CoA, the activated form of acetate, derived from glycolysis and pyruvate oxidation for carbohydrates and from beta oxidation of fatty acids. The two-carbon acetyl group in acetyl-CoA is transferred to the four-carbon compound of oxaloacetate to form the six-carbon compound of citrate. In a series of reactions two carbons in citrate are oxidized to CO2 and the reaction pathway supplies NADH for use in the oxidative phosphorylation and other metabolic processes. The pathway also supplies important precursor metabolites including 2-oxoglutarate. At the end of the cycle the remaining four-carbon part is transformed back to oxaloacetate. According to the genome sequence data, many organisms seem to lack genes for the full cycle, but contain genes for specific segments.

## Reactions
- Enzyme N6-(dihydrolipoyl)lysine <=> Enzyme N6-(lipoyl)lysine. Enzyme N6-(dihydrolipoyl)lysine + NAD+ <=> Enzyme N6-(lipoyl)lysine + NADH + H+ (R07618, EC 1.8.1.4). Catalysed by dihydrolipoyl dehydrogenase: lpdA (QJV29_005160), lpdA (QJV29_006740).
- Fumarate <=> (S)-Malate. (S)-Malate <=> Fumarate + H2O (R01082, EC 4.2.1.2). Catalysed by fumarate hydratase, class II: fumC (QJV29_011180).
- Pyruvate => Oxaloacetate. ATP + Pyruvate + HCO3- <=> ADP + Orthophosphate + Oxaloacetate (R00344, EC 6.4.1.1). Catalysed by pyruvate carboxylase: QJV29_005225.
